A KEGG organism pathway
Organism: Clavibacter phaseoli (Prokaryotes > Bacteria > Actinomycetota > Clavibacter)
Genes are placed on KEGG's reference pathway by orthology. The organism may not use every step.

Reactions:
  Trinitrotoluene => 4-Hydroxylamino-2,6-dinitrotoluene. Trinitrotoluene + 2 NADPH + 2 H+ <=> 4-Hydroxylamino-2,6-dinitrotoluene + 2 NADP+ + H2O (R08014, EC 1.-.-.-). Catalysed by N-ethylmaleimide reductase: FGI33_10170.
  Trinitrotoluene => 4-Hydroxylamino-2,6-dinitrotoluene. Trinitrotoluene + 2 NADH + 2 H+ <=> 4-Hydroxylamino-2,6-dinitrotoluene + 2 NAD+ + H2O (R08017, EC 1.-.-.-). Catalysed by N-ethylmaleimide reductase: FGI33_10170.
  Trinitrotoluene => 2-Hydroxylamino-4,6-dinitrotoluene. Trinitrotoluene + 2 NADH + 2 H+ <=> 2-Hydroxylamino-4,6-dinitrotoluene + 2 NAD+ + H2O (R08042, EC 1.-.-.-). Catalysed by N-ethylmaleimide reductase: FGI33_10170.

Name of this pathway: Nitrotoluene degradation - Clavibacter phaseoli
KEGG pathway cpha00633
Class: Metabolism > Xenobiotics biodegradation and metabolism
